Protein biosynthesis > organelle machinery > plastidial ribosome > large ribosomal subunit proteome > component psRPL29
Zoysia japonica ssp. nagirizaki, MapMan bin assignment (PLAZA 5.0)

Identifier: 17.7.2.1.25
Parent bin: Protein biosynthesis > organelle machinery > plastidial ribosome > large ribosomal subunit proteome

Genes assigned to this bin (2):
- Zjn_sc00022.1.g00810.1.am.mkhc
- Zjn_sc00007.1.g04300.1.am.mkhc
